A KEGG organism pathway
Organism: Mycoplasma putrefaciens KS1 (Prokaryotes > Bacteria > Mycoplasmatota > Mycoplasma)
The steps and any description are KEGG's general ones. This genome's genes are matched to them by orthology.

## Reactions
- 1-Acyl-sn-glycerol 3-phosphate => Phosphatidate. Phosphatidate + CoA <=> 1-Acyl-sn-glycerol 3-phosphate + Acyl-CoA (R02241, EC 2.3.1.51). Catalysed by 1-acyl-sn-glycerol-3-phosphate acyltransferase: MPUT_0487.
- Glycerol => sn-Glycerol 3-phosphate. ATP + Glycerol <=> ADP + sn-Glycerol 3-phosphate (R00847, EC 2.7.1.30). Catalysed by glycerol kinase: glpK (MPUT_0571).
- Acyl phosphate + sn-Glycerol 3-phosphate => 1-Acyl-sn-glycerol 3-phosphate. Acyl phosphate + sn-Glycerol 3-phosphate <=> 1-Acyl-sn-glycerol 3-phosphate + Orthophosphate (R12241, EC 2.3.1.275). Catalysed by acyl phosphate:glycerol-3-phosphate acyltransferase: plsY (MPUT_0449).
- Glycerone => Glycerone phosphate. Phosphoenolpyruvate + Glycerone <=> Pyruvate + Glycerone phosphate (R01012, EC 2.7.1.121). Catalysed by phosphoenolpyruvate---glycerone phosphotransferase subunit DhaK: dhaK (MPUT_0043); phosphoenolpyruvate---glycerone phosphotransferase subunit DhaL: MPUT_0042; phosphoenolpyruvate---glycerone phosphotransferase subunit DhaM: MPUT_0041.
- Acyl-[acyl-carrier protein] => Acyl phosphate. Acyl-[acyl-carrier protein] + Orthophosphate <=> Acyl phosphate + Acyl-carrier protein (R12240, EC 2.3.1.274). Catalysed by phosphate acyltransferase: plsX (MPUT_0222).

The pathway described above: Glycerolipid metabolism - Mycoplasma putrefaciens KS1
KEGG pathway mpf00561
Class: Metabolism > Lipid metabolism
